L-leucine biosynthesis in Coniosporium apollinis CBS 100218

Class: Amino-acid biosynthesis. Proteins placed by automatic annotation (unreviewed entries).

Sub-pathway: L-leucine from 3-methyl-2-oxobutanoate
Step 2 of 4: 3-isopropylmalate dehydratase (EC 4.2.1.33). Genes: W97_07472 (R7Z2G3)
  (2R,3S)-3-isopropylmalate = (2S)-2-isopropylmalate [RHEA:32287]
Step 3 of 4: 3-isopropylmalate dehydrogenase (EC 1.1.1.85). Genes: W97_01420 (R7YJX5)
  (2R,3S)-3-isopropylmalate + NAD(+) = 4-methyl-2-oxopentanoate + CO2 + NADH [RHEA:32271]
